Gut microbiome atlas model msp_0069: Lysine biosynthesis
Organism: Bacteroides vulgatus (metagenomic species pangenome msp_0069)
17 reactions.
The model file names no subsystems; reactions are grouped by the subsystem or pathway that their identifiers have in BiGG, VMH, KEGG or MetaCyc, so a group may be only a fragment of its pathway.

1. L-2-Aminoadipate:2-oxoglutarate aminotransferase, EC 2.6.1.39
   2-Oxoglutarate + L-2-Aminoadipate ⇌ L-Glutamate + 2-Oxoadipate  (cytosol)

2. Acetyl-L,L-diaminopimelate aminotransferase, EC 2.6.1.-
   2-Oxoglutarate + N-acetyl-LL-2,6-diaminopimelate ⇌ L-Glutamate + L-2-Acetamido-6-oxopimelate  (cytosol)

3. N-Succinyl-L-2,6-diaminoheptanedioate:2-ocoglytarate, EC 2.6.1.17
   2-Oxoglutarate + N-Succinyl-L-2,6-diaminopimelate ⇌ L-Glutamate + N-Succinyl-L-2-amino-6-oxopimelate  (cytosol)

4. Acetyl-CoA:L-2,3,4,5-tetrahydrodipicolinate N2-acetyltransferase, EC 2.3.1.89
   H2O + Acetyl-CoA + tetrahydrodipicolinate ⇌ CoA + L-2-Acetamido-6-oxopimelate  (cytosol)

5. N6-Acetyl-LL-2,6-diaminoheptanedioate amidohydrolase, EC 3.5.1.47
   H2O + N-acetyl-LL-2,6-diaminopimelate → Acetate + LL-2,6-Diaminopimelate  (cytosol)

6. N-Succinyl-LL-2,6-diaminoheptanedioate amidohydrolase, EC 3.5.1.18
   H2O + N-Succinyl-L-2,6-diaminopimelate ⇌ Succinate + LL-2,6-Diaminopimelate  (cytosol)

7. LL-2,6-Diaminoheptanedioate 2-epimerase, EC 5.1.1.7
   LL-2,6-Diaminopimelate ⇌ meso-2,6-Diaminopimelate  (cytosol)

8. meso-2,6-Diaminoheptanedioate carboxy-lyase, EC 4.1.1.20
   H+ + meso-2,6-Diaminopimelate → CO2 + L-Lysine  (cytosol)

9. N6-(L-1,3-Dicarboxypropyl)-L-lysine:NAD+ oxidoreductase, EC 1.5.1.7
   NADH + 2-Oxoglutarate + L-Lysine + H+ → H2O + NAD + Saccharopine  (cytosol)

10. meso-2,6-diaminoheptanedioate:NADP+ oxidoreductase (deaminating), EC 1.4.1.16
   H2O + NADP + meso-2,6-Diaminopimelate ⇌ NADPH + NH3 + H+ + L-2-Amino-6-oxopimelate  (cytosol)

11. UDP-N-acetylmuramoyl-L-alanyl-D-glutamate:meso-2,6-, EC 6.3.2.13
   ATP + meso-2,6-Diaminopimelate + UDP-N-acetylmuramoyl-L-alanyl-D-glutamate → ADP + Phosphate + H+ + UDP-N-acetylmuramoyl-L-alanyl-D-gamma-glutamyl-meso-2-6-diaminopimelate  (cytosol)

12. UDP-N-acetylmuramoyl-L-alanyl-D-glutamyl-meso-2,6-, EC 6.3.2.10, 6.3.2.15
   ATP + Ala-Ala + UDP-N-acetylmuramoyl-L-alanyl-D-gamma-glutamyl-meso-2-6-diaminopimelate → ADP + Phosphate + H+ + UDP-N-acetylmuramoyl-L-alanyl-D-glutamyl-6-carboxy-L-lysyl-D-alanyl- D-alanine  (cytosol)

13. LL-2,6-diaminoheptanedioate:2-oxoglutarate aminotransferase, EC 2.6.1.83
   2-Oxoglutarate + LL-2,6-Diaminopimelate → H2O + L-Glutamate + H+ + tetrahydrodipicolinate  (cytosol)

14. 2,3,4,5-Tetrahydrodipicolinate:NAD+ oxidoreductase, EC 1.3.1.26
   NAD + tetrahydrodipicolinate ⇌ NADH + H+ + Dihydrodipicolinate  (cytosol)

15. 2,3,4,5-Tetrahydrodipicolinate:NADP+ oxidoreductase, EC 1.3.1.26
   NADP + tetrahydrodipicolinate ⇌ NADPH + H+ + Dihydrodipicolinate  (cytosol)

16. 2-Hydroxybutane-1,2,4-tricarboxylate hydro-lyase, EC 4.2.1.36, 4.2.1.79
   Homocitrate ⇌ H2O + cis-Homoaconitate  (cytosol)

17. Homoisocitrate hydro-lyase, EC 4.2.1.36
   Homoisocitrate ⇌ H2O + cis-Homoaconitate  (cytosol)